L-methionine biosynthesis via de novo pathway in Tangfeifania diversioriginum

Class: Amino-acid biosynthesis. Proteins placed by automatic annotation (unreviewed entries).

Sub-pathway: L-homoserine from L-aspartate
Step 1 of 3: aspartate kinase (EC 2.7.2.4). Genes: SAMN05444280_1028 (A0A1M6AXC3), SAMN05444280_10259 (A0A1M6B1Z5)
  L-aspartate + ATP = 4-phospho-L-aspartate + ADP [RHEA:23776]
Step 1 of 3: aspartate kinase (EC 2.7.2.4); homoserine dehydrogenase (EC 1.1.1.3). Genes: SAMN05444280_11814 (A0A1M6IWI2)
  L-aspartate + ATP = 4-phospho-L-aspartate + ADP [RHEA:23776]
  L-homoserine + NAD(+) = L-aspartate 4-semialdehyde + NADH + H(+) [RHEA:15757]
  L-homoserine + NADP(+) = L-aspartate 4-semialdehyde + NADPH + H(+) [RHEA:15761]
Step 2 of 3: aspartate-semialdehyde dehydrogenase (EC 1.2.1.11). Genes: asd (SAMN05444280_12319, A0A1M6KET8)
  L-aspartate 4-semialdehyde + phosphate + NADP(+) = 4-phospho-L-aspartate + NADPH + H(+) [RHEA:24284]

Sub-pathway: L-methionine from L-homocysteine (MetH route)
Step 1 of 1: methionine synthase (EC 2.1.1.13). Genes: SAMN05444280_12349 (A0A1M6KHG8)
  (6S)-5-methyl-5,6,7,8-tetrahydrofolate + L-homocysteine = (6S)-5,6,7,8-tetrahydrofolate + L-methionine [RHEA:11172]

Sub-pathway: O-acetyl-L-homoserine from L-homoserine
Step 1 of 1: homoserine O-acetyltransferase (EC 2.3.1.31). Genes: metAA (SAMN05444280_14116, A0A1M6NBR1)
  L-homoserine + acetyl-CoA = O-acetyl-L-homoserine + CoA [RHEA:13701]
